Organism: Lentzea jiangxiensis. Proteins placed by automatic annotation (unreviewed entries).

Sub-pathway: pyridoxal 5'-phosphate from pyridoxine 5'-phosphate
Step 1 of 1: pyridoxal 5'-phosphate synthase (EC 1.4.3.5). Genes: pdxH (SAMN05421507_104134, A0A1H0MUQ3)
  pyridoxine 5'-phosphate + O2 = pyridoxal 5'-phosphate + H2O2 [RHEA:15149]
  pyridoxamine 5'-phosphate + O2 + H2O = pyridoxal 5'-phosphate + H2O2 + NH4(+) [RHEA:15817]

Pathway: pyridoxal 5'-phosphate salvage (cofactor metabolism) in Lentzea jiangxiensis.
